Organism: Arabidopsis thaliana
Source: MapMan bin assignment (MapMan store resource 532)

Genes assigned to this bin (2):
- AT1G48950 (C3HC zinc finger-like protein)
- ILP1

MapMan bin: Multi-process regulation > Programmed Cell Death (PCD) system > regulatory protein (ILP)
Identifier: 27.2.8
Parent bin: Multi-process regulation > Programmed Cell Death (PCD) system
